A KEGG organism pathway
Organism: Mycolicibacterium phocaicum (Prokaryotes > Bacteria > Actinomycetota > Mycolicibacterium)
Projected from a reference pathway through KEGG orthologs, so not all of it need apply to this organism.

Reaction sequence 1:
1. L-Serine <=> O-Acetyl-L-serine. L-Serine + Acetyl-CoA <=> O-Acetyl-L-serine + CoA (R00586, EC 2.3.1.30). Catalysed by serine O-acetyltransferase: MPHO_19950.
2. O-Acetyl-L-serine + Hydrogen sulfide => L-Cysteine. O-Acetyl-L-serine + Hydrogen sulfide <=> L-Cysteine + Acetate (R00897, EC 2.5.1.47). Catalysed by cysteine synthase: MPHO_19940, MPHO_41720.

Reaction sequence 2:
1. L-Serine + L-Homocysteine => L-Cystathionine. L-Serine + L-Homocysteine <=> L-Cystathionine + H2O (R01290, EC 4.2.1.22). Catalysed by cystathionine beta-synthase: MPHO_26360.
2. L-Cystathionine <=> L-Cysteine. L-Cystathionine + H2O <=> L-Cysteine + Ammonia + 2-Oxobutanoate (R01001, EC 4.4.1.1). Catalysed by cystathionine gamma-lyase: MPHO_15070.

Reaction sequence 3 (genes listed for only part of it):
1. L-Aspartate => 4-Phospho-L-aspartate. ATP + L-Aspartate <=> ADP + 4-Phospho-L-aspartate (R00480, EC 2.7.2.4). Catalysed by aspartate kinase: ask (MPHO_41440).
2. 4-Phospho-L-aspartate => L-Aspartate 4-semialdehyde. L-Aspartate 4-semialdehyde + Orthophosphate + NADP+ <=> 4-Phospho-L-aspartate + NADPH + H+ (R02291, EC 1.2.1.11). Catalysed by aspartate-semialdehyde dehydrogenase: asd (MPHO_41450).
3. L-Aspartate 4-semialdehyde <=> L-Homoserine. L-Homoserine + NAD+ <=> L-Aspartate 4-semialdehyde + NADH + H+ (R01773, EC 1.1.1.3). Catalysed by homoserine dehydrogenase: MPHO_23210. Alternatively: L-Homoserine + NADP+ <=> L-Aspartate 4-semialdehyde + NADPH + H+ (R01775, EC 1.1.1.3). Catalysed by homoserine dehydrogenase: MPHO_23210.
4. L-Homoserine <=> O-Succinyl-L-homoserine. Succinyl-CoA + L-Homoserine <=> CoA + O-Succinyl-L-homoserine (R01777, EC 2.3.1.46). Catalysed by homoserine O-acetyltransferase/O-succinyltransferase: metX (MPHO_52690).
5. O-Succinyl-L-homoserine => L-Cystathionine. O-Succinyl-L-homoserine + L-Cysteine <=> L-Cystathionine + Succinate (R03260, EC 2.5.1.48). Catalysed by cystathionine gamma-synthase: MPHO_26270.
6. From the product of step 3: L-Homoserine => O-Phospho-L-homoserine. ATP + L-Homoserine <=> ADP + O-Phospho-L-homoserine (R01771, EC 2.7.1.39). Catalysed by homoserine kinase: thrB (MPHO_23190).
7. O-Phospho-L-homoserine => L-Cystathionine. Reaction R13363. No gene is listed for this step.
8. L-Cystathionine => L-Homocysteine. Reaction R01286. No gene is listed for this step.
9. L-Homocysteine => L-Methionine. 5-Methyltetrahydrofolate + L-Homocysteine <=> Tetrahydrofolate + L-Methionine (R00946, EC 2.1.1.13). Catalysed by 5-methyltetrahydrofolate--homocysteine methyltransferase: MPHO_16580. Alternatively: 5-Methyltetrahydropteroyltri-L-glutamate + L-Homocysteine <=> Tetrahydropteroyltri-L-glutamate + L-Methionine (R04405, EC 2.1.1.14). Catalysed by 5-methyltetrahydropteroyltriglutamate--homocysteine methyltransferase: metE (MPHO_42700).

Reaction sequence 4 (genes listed for only part of it):
1. L-Methionine => S-Adenosyl-L-methionine. Orthophosphate + Diphosphate + S-Adenosyl-L-methionine <=> ATP + L-Methionine + H2O (R00177, EC 2.5.1.6). Catalysed by S-adenosylmethionine synthetase: metK (MPHO_10010).
2. S-Adenosyl-L-methionine => S-Adenosyl-L-homocysteine. Reaction R04858. No gene is listed for this step.
3. S-Adenosyl-L-homocysteine => L-Homocysteine. S-Adenosyl-L-homocysteine + H2O <=> Adenosine + L-Homocysteine (R00192, EC 3.13.2.1). Catalysed by adenosylhomocysteinase: ahcY (MPHO_54360).
4. L-Serine + L-Homocysteine => L-Cystathionine. Reaction R01290 (MPHO_26360), as in step 1 of reaction sequence 2.

Further reactions:
- S-Adenosylmethioninamine => 5'-Methylthioadenosine. S-Adenosylmethioninamine + Putrescine <=> 5'-Methylthioadenosine + Spermidine (R01920, EC 2.5.1.16). Catalysed by spermidine synthase: speE (MPHO_15750), MPHO_37370.
- 5'-Methylthioadenosine => S-Methyl-5-thio-D-ribose 1-phosphate. 5'-Methylthioadenosine + Orthophosphate <=> Adenine + S-Methyl-5-thio-D-ribose 1-phosphate (R01402, EC 2.4.2.28). Catalysed by 5'-methylthioadenosine phosphorylase: mtnP (MPHO_46940); purine-nucleoside/S-methyl-5'-thioadenosine phosphorylase / adenosine deaminase: MPHO_17070.
- Methanethiol => L-Methionine. O-Acetyl-L-homoserine + Methanethiol <=> L-Methionine + Acetate (R00651, EC 2.5.1.49). Catalysed by O-acetylhomoserine (thiol)-lyase: MPHO_52700.
- L-Homoserine => O-Acetyl-L-homoserine. Acetyl-CoA + L-Homoserine <=> CoA + O-Acetyl-L-homoserine (R01776, EC 2.3.1.31). Catalysed by homoserine O-acetyltransferase/O-succinyltransferase: metX.
- O-Acetyl-L-homoserine => L-Homocysteine. O-Acetyl-L-homoserine + Hydrogen sulfide <=> L-Homocysteine + Acetate (R01287, EC 2.5.1.49). Catalysed by O-acetylhomoserine (thiol)-lyase: MPHO_52700.
- O-Acetyl-L-homoserine => L-Homocysteine. O-Acetyl-L-homoserine + Thiosulfate + Thioredoxin + H+ <=> L-Homocysteine + Sulfite + Thioredoxin disulfide + Acetate (R02026). Catalysed by cystathionine gamma-synthase: MPHO_26270; O-acetylhomoserine (thiol)-lyase: MPHO_52700.
- O-Acetyl-L-homoserine => L-Cystathionine. O-Acetyl-L-homoserine + L-Cysteine <=> L-Cystathionine + Acetate (R03217, EC 2.5.1.48). Catalysed by cystathionine gamma-synthase: MPHO_26270.
- O-Succinyl-L-homoserine => 2-Oxobutanoate. O-Succinyl-L-homoserine + H2O <=> 2-Oxobutanoate + Succinate + Ammonia (R00999, EC 2.5.1.48). Catalysed by cystathionine gamma-synthase: MPHO_26270.
- 2-Oxobutanoate <=> (S)-2-Aminobutanoate. (S)-2-Aminobutanoate + 2-Oxoglutarate <=> 2-Oxobutanoate + L-Glutamate (R10991, EC 2.6.1.42). Catalysed by branched-chain amino acid aminotransferase: ilvE (MPHO_17740).
- (S)-2-Aminobutanoate => gamma-L-Glutamyl-L-2-aminobutyrate. ATP + L-Glutamate + (S)-2-Aminobutanoate <=> ADP + Orthophosphate + gamma-L-Glutamyl-L-2-aminobutyrate (R10993, EC 6.3.2.2). Catalysed by glutamate---cysteine ligase: egtA (MPHO_41560).
- O-Succinyl-L-homoserine => L-Homocysteine. O-Succinyl-L-homoserine + Hydrogen sulfide <=> L-Homocysteine + Succinate (R01288, EC 2.5.1.48, 2.5.1.-). Catalysed by cystathionine gamma-synthase: MPHO_26270; O-succinylhomoserine sulfhydrylase: metZ (MPHO_44850).
- L-Cysteine <=> Pyruvate. L-Cysteine + H2O <=> Hydrogen sulfide + Pyruvate + Ammonia (R00782, EC 4.4.1.1). Catalysed by cystathionine gamma-lyase: MPHO_15070.
- Mercaptopyruvate => Pyruvate. Mercaptopyruvate + Thioredoxin <=> Hydrogen sulfide + Pyruvate + Thioredoxin disulfide (R03105, EC 2.8.1.2). Catalysed by thiosulfate/3-mercaptopyruvate sulfurtransferase: sseA (MPHO_53770), MPHO_30740, MPHO_43100.
- L-Cystine => Thiocysteine. L-Cystine + H2O <=> Pyruvate + Ammonia + Thiocysteine (R02408, EC 4.4.1.1). Catalysed by cystathionine gamma-lyase: MPHO_15070.
- L-Serine => Dehydroalanine. L-Serine <=> Dehydroalanine + H2O (R00590, EC 4.3.1.17). Catalysed by L-serine dehydratase: sdaA (MPHO_08140).
- O-Phospho-L-serine <=> 3-Phosphonooxypyruvate. O-Phospho-L-serine + 2-Oxoglutarate <=> 3-Phosphonooxypyruvate + L-Glutamate (R04173, EC 2.6.1.52). Catalysed by phosphoserine aminotransferase: serC (MPHO_29530).
- 3-Phosphonooxypyruvate <=> 3-Phospho-D-glycerate. 3-Phospho-D-glycerate + NAD+ <=> 3-Phosphonooxypyruvate + NADH + H+ (R01513, EC 1.1.1.95). Catalysed by D-3-phosphoglycerate dehydrogenase / 2-oxoglutarate reductase: serA (MPHO_15550).
- O-Phospho-L-serine => L-Cysteine. O-Phospho-L-serine + Hydrogen sulfide <=> L-Cysteine + Orthophosphate (R07274, EC 2.5.1.47). Catalysed by cysteine synthase: MPHO_19940, MPHO_41720.
- O-Phospho-L-serine => S-Sulfo-L-cysteine. O-Phospho-L-serine + Thiosulfate <=> S-Sulfo-L-cysteine + Orthophosphate (R12092, EC 2.8.5.1). Catalysed by S-sulfo-L-cysteine synthase (3-phospho-L-serine-dependent): cysK2 (MPHO_09990).

The pathway described above: Cysteine and methionine metabolism - Mycolicibacterium phocaicum
KEGG pathway mphu00270
Class: Metabolism > Amino acid metabolism

Cysteine and methionine are sulfur-containing amino acids. Cysteine is synthesized from serine through different pathways in different organism groups. In bacteria and plants, cysteine is converted from serine (via acetylserine) by transfer of hydrogen sulfide. In animals, methionine-derived homocysteine is used as sulfur source and its condensation product with serine (cystathionine) is converted to cysteine. Cysteine is metabolized to pyruvate in multiple routes. Methionine is an essential amino acid, which animals cannot synthesize. In bacteria and plants, methionine is synthesized from aspartate. S-Adenosylmethionine (SAM), synthesized from methionine and ATP, is a methyl group donor in many important transfer reactions including DNA methylation for regulation of gene expression. SAM may also be used to regenerate methionine in the methionine salvage pathway.

Modules complete in this genome:
- Cysteine biosynthesis, serine => cysteine (M00021)
- Cysteine biosynthesis, homocysteine + serine => cysteine (M00338)
